DNA damage response > DNA damage sensing and signalling > DNA damage checkpoint activation > ATR-ATRIP DNA damage sensor complex
Setaria italica, MapMan bin assignment (PLAZA 5.0)

Identifier: 14.1.3.1
Parent bin: DNA damage response > DNA damage sensing and signalling > DNA damage checkpoint activation
Child terms with annotated genes: DNA damage response > DNA damage sensing and signalling > DNA damage checkpoint activation > ATR-ATRIP DNA damage sensor complex > kinase component ATR (1); DNA damage response > DNA damage sensing and signalling > DNA damage checkpoint activation > ATR-ATRIP DNA damage sensor complex > kinase co-activator component ATRIP (1)

DNA damage response > DNA damage sensing and signalling > DNA damage checkpoint activation > ATR-ATRIP DNA damage sensor complex > kinase component ATR (1):
- Seita.4G283700

DNA damage response > DNA damage sensing and signalling > DNA damage checkpoint activation > ATR-ATRIP DNA damage sensor complex > kinase co-activator component ATRIP (1):
- Seita.1G100800
